One subsystem of Aspergillus_novoparasiticus_CBS_126849_GCA_009176405.1-O--206.01691262514115 (zoey-rw/soil_microbe_GEMs), a genome-scale metabolic model of Aspergillus novoparasiticus: 3 reactions and 2 genes.
The model file names no subsystems; reactions are grouped by the subsystem or pathway that their identifiers have in BiGG, VMH, KEGG or MetaCyc, so a group may be only a fragment of its pathway.

reaction | equation | compartment | EC | gene rule | PMID
hydrogen-peroxide:hydrogen-peroxide oxidoreductase (1.11.1.6|1.11.1.21) | 2 hydrogen peroxide -> 2 H2O + dioxygen | mitochondrion | 1.11.1.6, 1.11.1.21 | KAB8220418.1 | -
hydrogen-peroxide:hydrogen-peroxide oxidoreductase (1.11.1.6|1.11.1.21) | 2 hydrogen peroxide -> 2 H2O + dioxygen | peroxisome | 1.11.1.6, 1.11.1.21 | KAB8220418.1 | -
glycine cleavage system (1.4.4.2|1.8.1.4|2.1.2.10) | glycine zwitterion + NAD(1-) + (6S)-5,6,7,8-tetrahydrofolate <-> CO2 + (6R)-5,10-methylenetetrahydrofolate(2-) + NADH(2-) + ammonium | cytosol | 1.4.4.2, 1.8.1.4, 2.1.2.10 | KAB8220260.1 | -

Subsystem: Glyoxylate and dicarboxylate metabolism